Organism: Weissella cibaria. Proteins placed by automatic annotation (unreviewed entries).

Member: non-specific protein-tyrosine kinase (EC 2.7.10.2). Genes: ywqD_1 (QX99_01590, A0A0D1K3I6), ywqD_2 (QX99_02358, A0A0D1LK54)
  L-tyrosyl-[protein] + ATP = O-phospho-L-tyrosyl-[protein] + ADP + H(+) [RHEA:10596]

Pathway: capsule polysaccharide biosynthesis (capsule biogenesis) in Weissella cibaria.
